Amino sugar and nucleotide sugar metabolism - Pseudoxanthomonas japonensis
KEGG pathway pjp00520
Organism: Pseudoxanthomonas japonensis (Prokaryotes > Bacteria > other Gammaproteobacteria > Pseudoxanthomonas)
Genes are placed on KEGG's reference pathway by orthology. The organism may not use every step.
Only part of this genome's gene assignments is listed here.
Class: Metabolism > Glycan biosynthesis and metabolism

UDP-MurNAc biosynthesis, Fru-6P => UDP-MurNAc (module M00995, complete in this genome):
1. D-Fructose 6-phosphate => D-Glucosamine 6-phosphate. L-Glutamine + D-Fructose 6-phosphate <=> L-Glutamate + D-Glucosamine 6-phosphate (R00768, EC 2.6.1.16). Catalysed by glutamine---fructose-6-phosphate transaminase (isomerizing): glmS (LAG73_00075), LAG73_18985.
2. D-Glucosamine 6-phosphate <=> alpha-D-Glucosamine 1-phosphate. alpha-D-Glucosamine 1-phosphate <=> D-Glucosamine 6-phosphate (R02060, EC 5.4.2.10). Catalysed by phosphoglucosamine mutase: glmM (LAG73_05095).
3. alpha-D-Glucosamine 1-phosphate => N-Acetyl-alpha-D-glucosamine 1-phosphate. Acetyl-CoA + alpha-D-Glucosamine 1-phosphate <=> CoA + N-Acetyl-alpha-D-glucosamine 1-phosphate (R05332, EC 2.3.1.157). Catalysed by bifunctional UDP-N-acetylglucosamine pyrophosphorylase / glucosamine-1-phosphate N-acetyltransferase: glmU (LAG73_00035).
4. N-Acetyl-alpha-D-glucosamine 1-phosphate => UDP-N-acetyl-alpha-D-glucosamine. UTP + N-Acetyl-alpha-D-glucosamine 1-phosphate <=> Diphosphate + UDP-N-acetyl-alpha-D-glucosamine (R00416, EC 2.7.7.23). Catalysed by bifunctional UDP-N-acetylglucosamine pyrophosphorylase / glucosamine-1-phosphate N-acetyltransferase: glmU.
5. UDP-N-acetyl-alpha-D-glucosamine => UDP-N-acetyl-3-(1-carboxyvinyl)-D-glucosamine. Phosphoenolpyruvate + UDP-N-acetyl-alpha-D-glucosamine <=> UDP-N-acetyl-3-(1-carboxyvinyl)-D-glucosamine + Orthophosphate (R00660, EC 2.5.1.7). Catalysed by UDP-N-acetylglucosamine 1-carboxyvinyltransferase: murA (LAG73_02930).
6. UDP-N-acetyl-3-(1-carboxyvinyl)-D-glucosamine => UDP-N-acetylmuramate. UDP-N-acetylmuramate + NAD+ <=> UDP-N-acetyl-3-(1-carboxyvinyl)-D-glucosamine + NADH + H+ (R03191, EC 1.3.1.98). Catalysed by UDP-N-acetylmuramate dehydrogenase: murB (LAG73_09865). Alternatively: UDP-N-acetylmuramate + NADP+ <=> UDP-N-acetyl-3-(1-carboxyvinyl)-D-glucosamine + NADPH + H+ (R03192, EC 1.3.1.98). Catalysed by UDP-N-acetylmuramate dehydrogenase: murB.

UDP-MurNAc biosynthesis, anhMurNAc => UDP-MurNAc (module M00996, complete in this genome):
1. 1,6-Anhydro-N-acetyl-beta-muramate => N-Acetylmuramic acid 6-phosphate. ATP + 1,6-Anhydro-N-acetyl-beta-muramate + H2O <=> ADP + N-Acetylmuramic acid 6-phosphate (R12755, EC 2.7.1.170). Catalysed by anhydro-N-acetylmuramic acid kinase: LAG73_16355.
2. N-Acetylmuramic acid 6-phosphate => N-Acetylmuramate. N-Acetylmuramic acid 6-phosphate + H2O <=> N-Acetylmuramate + Orthophosphate (R11785, EC 3.1.3.105). Catalysed by N-acetyl-D-muramate 6-phosphate phosphatase: LAG73_09695.
3. N-Acetylmuramate => N-Acetylmuramic acid alpha-1-phosphate. N-Acetylmuramate + ATP <=> N-Acetylmuramic acid alpha-1-phosphate + ADP (R11024, EC 2.7.1.221). Catalysed by N-acetylmuramate 1-kinase: LAG73_02985.
4. N-Acetylmuramic acid alpha-1-phosphate => UDP-N-acetylmuramate. N-Acetylmuramic acid alpha-1-phosphate + UTP <=> UDP-N-acetylmuramate + Diphosphate (R11025, EC 2.7.7.99). Catalysed by N-acetyl-alpha-D-muramate 1-phosphate uridylyltransferase: LAG73_02980.

UDP-Glc biosynthesis, Glc => UDP-Glc (module M00549, complete in this genome):
1. alpha-D-Glucose => alpha-D-Glucose 6-phosphate. ATP + alpha-D-Glucose <=> ADP + alpha-D-Glucose 6-phosphate (R01786, EC 2.7.1.2). Catalysed by glucokinase: glk (LAG73_06080), LAG73_07950, LAG73_18970.
2. alpha-D-Glucose 6-phosphate <=> D-Glucose 1-phosphate. D-Glucose 1-phosphate <=> alpha-D-Glucose 6-phosphate (R00959, EC 5.4.2.2). Catalysed by phosphomannomutase / phosphoglucomutase: LAG73_14145, LAG73_16385.
3. D-Glucose 1-phosphate <=> UDP-glucose. UTP + D-Glucose 1-phosphate <=> Diphosphate + UDP-glucose (R00289, EC 2.7.7.9). Catalysed by UTP--glucose-1-phosphate uridylyltransferase: galU (LAG73_08335).

GDP-Man biosynthesis, Fru-6P => GDP-Man (module M01000, complete in this genome):
1. D-Fructose 6-phosphate <=> D-Mannose 6-phosphate. D-Mannose 6-phosphate <=> D-Fructose 6-phosphate (R00772, EC 5.3.1.8). Catalysed by mannose-1-phosphate guanylyltransferase / mannose-6-phosphate isomerase: LAG73_14150.
2. D-Mannose 6-phosphate <=> D-Mannose 1-phosphate (R01818, EC 5.4.2.8). Catalysed by phosphomannomutase / phosphoglucomutase: LAG73_14145, LAG73_16385.
3. D-Mannose 1-phosphate <=> GDP-mannose. GTP + D-Mannose 1-phosphate <=> Diphosphate + GDP-mannose (R00885, EC 2.7.7.13). Catalysed by mannose-1-phosphate guanylyltransferase / mannose-6-phosphate isomerase: LAG73_14150.

UDP-GlcA/GalA biosynthesis, UDP-Glc => UDP-GlcA => UDP-GalA (module M00999, complete in this genome):
1. UDP-glucose => UDP-glucuronate. UDP-glucose + H2O + 2 NAD+ <=> UDP-glucuronate + 2 NADH + 2 H+ (R00286, EC 1.1.1.22). Catalysed by UDPglucose 6-dehydrogenase: LAG73_06280.
2. UDP-glucuronate <=> UDP-D-galacturonate (R01385, EC 5.1.3.6). Catalysed by UDP-glucuronate 4-epimerase: LAG73_04775.

Further reactions:
  UDP-glucuronate => UDP-D-xylose. UDP-glucuronate <=> UDP-D-xylose + CO2 (R01384, EC 4.1.1.35). Catalysed by UDP-glucuronate decarboxylase: LAG73_16080.
  N-Acetyl-D-glucosamine => N-Acetyl-D-glucosamine 6-phosphate. ATP + N-Acetyl-D-glucosamine <=> ADP + N-Acetyl-D-glucosamine 6-phosphate (R01201, EC 2.7.1.59). Catalysed by N-acetylglucosamine kinase: LAG73_18240.
  UDP-glucose <=> UDP-alpha-D-galactose (R00291, EC 5.1.3.2). Catalysed by UDP-glucose 4-epimerase: galE (LAG73_04785).
  Chitin => N-Acetyl-D-glucosamine. Chitin + H2O <=> N-Acetyl-D-glucosamine + Chitin (R01206, EC 3.2.1.14). Catalysed by chitinase: LAG73_17645.
  N-Acetyl-D-glucosamine 6-phosphate => D-Glucosamine 6-phosphate. N-Acetyl-D-glucosamine 6-phosphate + H2O <=> D-Glucosamine 6-phosphate + Acetate (R02059, EC 3.5.1.25). Catalysed by N-acetylglucosamine-6-phosphate deacetylase: nagA (LAG73_18225), nagA (LAG73_18990).
  N-Acetyl-D-glucosamine => N-Acetyl-alpha-D-glucosamine 1-phosphate. N-Acetyl-D-glucosamine + ATP <=> N-Acetyl-alpha-D-glucosamine 1-phosphate + ADP (R08968, EC 2.7.1.162, 2.7.1.-). Catalysed by N-acetylmuramate 1-kinase: LAG73_02985.
  Chitin => Chitobiose. Chitin + H2O <=> Chitobiose + Chitin (R02334, EC 3.2.1.14). Catalysed by chitinase: LAG73_17645.
  Chitobiose => N-Acetyl-D-glucosamine. Chitobiose + H2O <=> 2 N-Acetyl-D-glucosamine (R00022, EC 3.2.1.52). Catalysed by beta-N-acetylhexosaminidase: nagZ (LAG73_10005); hexosaminidase: LAG73_00480, LAG73_07905, LAG73_18955.
  alpha-D-Glucose 6-phosphate <=> beta-D-Fructose 6-phosphate (R02740, EC 5.3.1.9). Catalysed by glucose-6-phosphate isomerase: pgi (LAG73_04885).
  alpha-D-Glucose 6-phosphate <=> D-Fructose 6-phosphate (R13199, EC 5.3.1.9). Catalysed by glucose-6-phosphate isomerase: pgi.
  D-Glucose 1-phosphate => dTDP-glucose. dTTP + D-Glucose 1-phosphate <=> Diphosphate + dTDP-glucose (R02328, EC 2.7.7.24). Catalysed by glucose-1-phosphate thymidylyltransferase: rfbA (LAG73_03225).
  1,4-beta-D-Xylan => D-Xylose. D-Xylose + 1,4-beta-D-Xylan <=> 1,4-beta-D-Xylan + H2O (R01433, EC 3.2.1.37). Catalysed by xylan 1,4-beta-xylosidase: LAG73_15820.
  D-Mannose => D-Mannose 6-phosphate. Protein N(pi)-phospho-L-histidine + D-Mannose <=> Protein histidine + D-Mannose 6-phosphate (R02630, EC 2.7.1.191). Catalysed by mannose PTS system EIIA component: LAG73_02870.
  D-Fructose => D-Fructose 6-phosphate. ATP + D-Fructose <=> ADP + D-Fructose 6-phosphate (R00760, EC 2.7.1.4). Catalysed by fructokinase: LAG73_07915.

Modules complete in this genome:
  UDP-Glc biosynthesis, Glc => UDP-Glc (M00549)
  UDP-GlcNAc biosynthesis, prokaryotes, Fru-6P => UDP-GlcNAc (M00909)
  UDP-MurNAc biosynthesis, Fru-6P => UDP-MurNAc (M00995)
  UDP-GlcA/GalA biosynthesis, UDP-Glc => UDP-GlcA => UDP-GalA (M00999)
  UDP-MurNAc biosynthesis, anhMurNAc => UDP-MurNAc (M00996)
  GDP-Man biosynthesis, Fru-6P => GDP-Man (M01000)
